A KEGG organism pathway
Organism: Nocardioides panacis (Prokaryotes > Bacteria > Actinomycetota > Nocardioides)
The steps and any description are KEGG's general ones. This genome's genes are matched to them by orthology.

## Reactions
* 6-Sulfo-beta-D-quinovose <=> 6-Deoxy-6-sulfo-D-fructose (R10765, EC 5.3.1.31). Catalysed by sulfoquinovose isomerase: KRR39_23750.
* (2R)-3-Sulfolactate <=> 3-Sulfopyruvate. (2R)-3-Sulfolactate + NAD+ <=> 3-Sulfopyruvate + NADH + H+ (R07136, EC 1.1.1.37). Catalysed by malate dehydrogenase: KRR39_15115.

Name of this pathway: Sulfoquinovose metabolism - Nocardioides panacis
KEGG pathway nps00566
